Organism: Homo sapiens

Components:
NDUFB4 (NADH dehydrogenase [ubiquinone] 1 beta subcomplex subunit 4, UniProt O95168)
LIFR (Leukemia inhibitory factor receptor, UniProt P42702)

hu.MAP: huMAP3_01766.1
Evidence: machine learning method evidence used in automatic assertion (ECO:0008004)

Complex: Predicted complex LIFR-NDUFB4
Complex Portal accession: CPX-22481